L-methionine biosynthesis via salvage pathway in Alloiococcus otitis ATCC 51267

Class: Amino-acid biosynthesis. Proteins placed by automatic annotation (unreviewed entries).

Sub-pathway: S-methyl-5-thio-alpha-D-ribose 1-phosphate from S-methyl-5'-thioadenosine (hydrolase route)
Step 1 of 2: adenosylhomocysteine nucleosidase (EC 3.2.2.9); methylthioadenosine nucleosidase (EC 3.2.2.16). Genes: mtnN (HMPREF9698_00126, K9ECN4)
  S-methyl-5'-thioadenosine + H2O = 5-(methylsulfanyl)-D-ribose + adenine [RHEA:13617]
  S-adenosyl-L-homocysteine + H2O = S-(5-deoxy-D-ribos-5-yl)-L-homocysteine + adenine [RHEA:17805]
  5'-deoxyadenosine + H2O = 5-deoxy-D-ribose + adenine [RHEA:29859]
